Pathway: Teichoic acid biosynthesis - Lacticaseibacillus casei 12A
KEGG pathway lcx00552
Organism: Lacticaseibacillus casei 12A (Prokaryotes > Bacteria > Bacilli > Lacticaseibacillus)
Projected from a reference pathway through KEGG orthologs, so not all of it need apply to this organism.
Class: Metabolism > Glycan biosynthesis and metabolism

Reactions:
di-trans,poly-cis-Undecaprenyl diphosphate => di-trans,poly-cis-Undecaprenyl phosphate. di-trans,poly-cis-Undecaprenyl diphosphate + H2O <=> di-trans,poly-cis-Undecaprenyl phosphate + Orthophosphate (R05627, EC 3.6.1.27). Catalysed by undecaprenyl-diphosphatase: LCA12A_2195; undecaprenyl-diphosphatase: LCA12A_2172.
D-Alanine + (DAG)1 (Glc)2 (GlcNAc)1 (Gro)2 (*)1 (P)2 => (Ala)1 (DAG)1 (Glc)2 (GlcNAc)1 (Gro)2 (*)1 (P)2. ATP + D-Alanine + G13185 <=> AMP + Diphosphate + G13186 (R12812, EC 6.1.1.13). Catalysed by D-alanine--poly(phosphoribitol) ligase subunit 1: LCA12A_0796; membrane protein involved in D-alanine export: LCA12A_0797; D-alanine transfer protein: LCA12A_0799; D-alanine--poly(phosphoribitol) ligase subunit 2: LCA12A_0798.
D-Alanine + (DAG)1 (Gal)2 (Glc)1 (Gro)2 (*)1 (P)2 => (Ala)1 (DAG)1 (Gal)2 (Glc)1 (Gro)2 (*)1 (P)2. ATP + D-Alanine + G13192 <=> AMP + Diphosphate + G13193 (R12904, EC 6.1.1.13). Catalysed by D-alanine--poly(phosphoribitol) ligase subunit 1: LCA12A_0796; membrane protein involved in D-alanine export: LCA12A_0797; D-alanine transfer protein: LCA12A_0799; D-alanine--poly(phosphoribitol) ligase subunit 2: LCA12A_0798.
PolyGroP-WTA + UDP-D-glucose => alpha-Glycosylated WTA. n UDP-D-glucose + PolyGroP-WTA <=> n UDP + alpha-Glycosylated WTA (R12862, EC 2.4.1.52). Catalysed by poly(glycerol-phosphate) alpha-glucosyltransferase: LCA12A_2180, LCA12A_2181.
D-Alanine + alpha-Glycosylated WTA => (Ala)1 (Glc)1 (GlcNAc)1 (Gro)2 (ManNAc)1 (*)1 (P)2 (PP-Und)1. ATP + D-Alanine + alpha-Glycosylated WTA <=> AMP + Diphosphate + G13180 (R12863, EC 6.1.1.13). Catalysed by D-alanine--poly(phosphoribitol) ligase subunit 1: LCA12A_0796; membrane protein involved in D-alanine export: LCA12A_0797; D-alanine transfer protein: LCA12A_0799; D-alanine--poly(phosphoribitol) ligase subunit 2: LCA12A_0798.
D-Alanine + beta-Glycosylated WTA => (Ala)1 (Glc)1 (GlcNAc)1 (Gro)1 (ManNAc)1 (Rib-ol)2 (*)1 (P)3 (PP-Und)1. ATP + D-Alanine + beta-Glycosylated WTA <=> AMP + Diphosphate + G13171 (R12867, EC 6.1.1.13). Catalysed by D-alanine--poly(phosphoribitol) ligase subunit 1: LCA12A_0796; membrane protein involved in D-alanine export: LCA12A_0797; D-alanine transfer protein: LCA12A_0799; D-alanine--poly(phosphoribitol) ligase subunit 2: LCA12A_0798.
D-Alanine + alpha-O-GlcNAcylated WTA => (Ala)1 (GlcNAc)2 (Gro)2 (ManNAc)1 (Rib-ol)1 (*)1 (P)3 (PP-Und)1. ATP + D-Alanine + alpha-O-GlcNAcylated WTA <=> AMP + Diphosphate + G13175 (R12871, EC 6.1.1.13). Catalysed by D-alanine--poly(phosphoribitol) ligase subunit 1: LCA12A_0796; membrane protein involved in D-alanine export: LCA12A_0797; D-alanine transfer protein: LCA12A_0799; D-alanine--poly(phosphoribitol) ligase subunit 2: LCA12A_0798.
D-Alanine + beta-O-GlcNAcylated WTA => (Ala)1 (GlcNAc)2 (Gro)2 (ManNAc)1 (Rib-ol)1 (*)1 (P)3 (PP-Und)1. ATP + D-Alanine + beta-O-GlcNAcylated WTA <=> AMP + Diphosphate + G13177 (R12873, EC 6.1.1.13). Catalysed by D-alanine--poly(phosphoribitol) ligase subunit 1: LCA12A_0796; membrane protein involved in D-alanine export: LCA12A_0797; D-alanine transfer protein: LCA12A_0799; D-alanine--poly(phosphoribitol) ligase subunit 2: LCA12A_0798.
D-Alanine + (GlcNAc)2 (Gro)2 (ManNAc)1 (Rib-ol)1 (*)1 (P)3 (PP-Und)1 => (Ala)1 (GlcNAc)2 (Gro)2 (ManNAc)1 (Rib-ol)1 (*)1 (P)3 (PP-Und)1. ATP + D-Alanine + G13178 <=> AMP + Diphosphate + G13179 (R12875, EC 6.1.1.13). Catalysed by D-alanine--poly(phosphoribitol) ligase subunit 1: LCA12A_0796; membrane protein involved in D-alanine export: LCA12A_0797; D-alanine transfer protein: LCA12A_0799; D-alanine--poly(phosphoribitol) ligase subunit 2: LCA12A_0798.
Phosphatidylglycerol + Glc2-DAG => GroP-Glc2DAG. Phosphatidylglycerol + Glc2-DAG <=> 1,2-Diacyl-sn-glycerol + GroP-Glc2DAG (R12900, EC 2.7.8.20). Catalysed by lipoteichoic acid synthase: LCA12A_0961.
Phosphatidylglycerol + GroP-Glc2DAG => Polyglycerolphosphate lipoteichoic acid. n Phosphatidylglycerol + GroP-Glc2DAG <=> n 1,2-Diacyl-sn-glycerol + Polyglycerolphosphate lipoteichoic acid (R12901). Catalysed by lipoteichoic acid synthase: LCA12A_0961.
UDP-D-glucose + 1,2-Diacyl-sn-glycerol => alpha-Glc-DAG. UDP-D-glucose + 1,2-Diacyl-sn-glycerol <=> UDP + alpha-Glc-DAG (R12902, EC 2.4.1.337). Catalysed by 1,2-diacylglycerol 3-alpha-glucosyltransferase: LCA12A_0003.
UDP-D-galactose + alpha-Glc-DAG => GalGlc-DAG. UDP-D-galactose + alpha-Glc-DAG <=> UDP + GalGlc-DAG (R12903, EC 2.4.1.-). Catalysed by 1,2-diacylglycerol-3-alpha-glucose alpha-1,2-galactosyltransferase: LCA12A_0004.
Phosphatidylglycerol + GroP-Gal-Glc-DAG => Polyglycerolphosphate lipoteichoic acid. n Phosphatidylglycerol + GroP-Gal-Glc-DAG <=> n 1,2-Diacyl-sn-glycerol + Polyglycerolphosphate lipoteichoic acid (R12813). Catalysed by lipoteichoic acid synthase: LCA12A_0961.

Other genes on the map:
LCA12A_2012: cell envelope-related transcriptional attenuator [K01005; EC 2.7.8.-]
LCA12A_1190: subfamily F2 cell envelope-associated transcriptional attenuator [K01005; EC 2.7.8.-]
LCA12A_1681: subfamily F2 cell envelope-associated transcriptional attenuator [K01005; EC 2.7.8.-]
